Organism: Brachypodium distachyon
Source: MapMan bin assignment (PLAZA 5.0)

MPP10 module (4):
- LOC100841865 (U3 small nucleolar ribonucleoprotein protein IMP4)
- LOC100826196 (U3 small nucleolar ribonucleoprotein protein IMP3)
- Bradi4g43442
- LOC100838045 (U3 small nucleolar ribonucleoprotein protein MPP10)

Factor (2):
- LOC100821902 (probable U3 small nucleolar RNA-associated protein 7)
- LOC100824357 (probable U3 small nucleolar RNA-associated protein 7)

Factor (1):
- LOC100843592 (uncharacterized protein C57A7.06)

Factor (2):
Bradi5g03100, LOC100822418

Factor (1):
Bradi5g19570

Factor (1):
LOC100829879

Factor (1):
LOC100836310

UtpA module (3):
- LOC100837329 (WD repeat-containing protein PCN)
- LOC100833028 (uncharacterized protein At3g06530)
- LOC100824522 (protein SLOW WALKER 1)

UtpB module (6):
LOC100821848, LOC100822480, LOC100823842, LOC100826227, LOC100833468, LOC100834791

UtpC module (2):
LOC100824086, LOC100844306

Factor (2):
- LOC100827043 (bystin)
- LOC100828159 (bystin)

Factor (1):
LOC100840286

Factor (2):
- Bradi2g08280
- LOC100837448 (DDB1- and CUL4-associated factor 13)

Factor (1):
LOC100833120

Factor (1):
LOC100825699

MapMan bin: Protein biosynthesis > ribosome biogenesis > small ribosomal subunit (SSU) > SSU processome > pre-40S ribosomal subunit nuclear assembly
Identifier: 17.1.3.2.1
Parent bin: Protein biosynthesis > ribosome biogenesis > small ribosomal subunit (SSU) > SSU processome
Child terms with annotated genes: Protein biosynthesis > ribosome biogenesis > small ribosomal subunit (SSU) > SSU processome > pre-40S ribosomal subunit nuclear assembly > MPP10 module (4); Protein biosynthesis > ribosome biogenesis > small ribosomal subunit (SSU) > SSU processome > pre-40S ribosomal subunit nuclear assembly > assembly factor (UTP7) (2); Protein biosynthesis > ribosome biogenesis > small ribosomal subunit (SSU) > SSU processome > pre-40S ribosomal subunit nuclear assembly > assembly factor (UTP14) (1); Protein biosynthesis > ribosome biogenesis > small ribosomal subunit (SSU) > SSU processome > pre-40S ribosomal subunit nuclear assembly > assembly factor (UTP11) (2); Protein biosynthesis > ribosome biogenesis > small ribosomal subunit (SSU) > SSU processome > pre-40S ribosomal subunit nuclear assembly > assembly factor (NOC4) (1); Protein biosynthesis > ribosome biogenesis > small ribosomal subunit (SSU) > SSU processome > pre-40S ribosomal subunit nuclear assembly > assembly factor (SWA3/RH36) (1); Protein biosynthesis > ribosome biogenesis > small ribosomal subunit (SSU) > SSU processome > pre-40S ribosomal subunit nuclear assembly > assembly factor (FAP7) (1); Protein biosynthesis > ribosome biogenesis > small ribosomal subunit (SSU) > SSU processome > pre-40S ribosomal subunit nuclear assembly > UtpA module (3); Protein biosynthesis > ribosome biogenesis > small ribosomal subunit (SSU) > SSU processome > pre-40S ribosomal subunit nuclear assembly > UtpB module (6); Protein biosynthesis > ribosome biogenesis > small ribosomal subunit (SSU) > SSU processome > pre-40S ribosomal subunit nuclear assembly > UtpC module (2); Protein biosynthesis > ribosome biogenesis > small ribosomal subunit (SSU) > SSU processome > pre-40S ribosomal subunit nuclear assembly > assembly factor (ENP1) (2); Protein biosynthesis > ribosome biogenesis > small ribosomal subunit (SSU) > SSU processome > pre-40S ribosomal subunit nuclear assembly > assembly factor (UTP2/NOP14) (1); Protein biosynthesis > ribosome biogenesis > small ribosomal subunit (SSU) > SSU processome > pre-40S ribosomal subunit nuclear assembly > assembly factor (Sof1) (2); Protein biosynthesis > ribosome biogenesis > small ribosomal subunit (SSU) > SSU processome > pre-40S ribosomal subunit nuclear assembly > assembly factor (Rrp9/YAO1) (1); Protein biosynthesis > ribosome biogenesis > small ribosomal subunit (SSU) > SSU processome > pre-40S ribosomal subunit nuclear assembly > assembly factor (RRP5) (1)
